Organism: Trebonia kvetii. Proteins placed by automatic annotation (unreviewed entries).

Sub-pathway: S-adenosyl-L-methionine from L-methionine
Step 1 of 1: methionine adenosyltransferase (EC 2.5.1.6). Genes: metK (EAS64_22080, A0A6P2BY44), metK (EAS64_11785, A0A6P2C2R0)
  L-methionine + ATP + H2O = S-adenosyl-L-methionine + phosphate + diphosphate [RHEA:21080]

Pathway: S-adenosyl-L-methionine biosynthesis (amino-acid biosynthesis) in Trebonia kvetii.
